(R)-mevalonate biosynthesis in Bipolaris maydis ATCC 48331

Class: Metabolic intermediate biosynthesis. Proteins placed by automatic annotation (unreviewed entries).

Sub-pathway: (R)-mevalonate from acetyl-CoA
Step 3 of 3: hydroxymethylglutaryl-CoA reductase (NADPH) (EC 1.1.1.34). Genes: COCC4DRAFT_205351 (N4WWV5)
  (R)-mevalonate + 2 NADP(+) + CoA = (3S)-3-hydroxy-3-methylglutaryl-CoA + 2 NADPH + 2 H(+) [RHEA:15989]
